MapMan bin: Protein modification > glycosylation > N-linked glycosylation > dolichol-phosphate biosynthesis > dolichol kinase (DOK)
Species: Vaccinium macrocarpon
Database: MapMan bin assignment (PLAZA 5.0)
Identifier: 18.1.1.1.4
Parent bin: Protein modification > glycosylation > N-linked glycosylation > dolichol-phosphate biosynthesis

Genes assigned to this bin (1):
- vmacro14409
